AGORA2 Staphylococcus epidermidis NIHLM039: Transport, extracellular (part 1 of 2)
Organism: Staphylococcus epidermidis NIHLM039
172 reactions and 141 genes.

1. 2-Oxobutanoate transport via proton symport, reversible (2OBUTt2r)
   2-Oxobutanoate [extracellular space] + H+ [extracellular space] <-> 2-Oxobutanoate [cytosol] + H+ [cytosol]

2. Acetaldehyde Reversible Transport (ACALDt)
   Acetaldehyde [extracellular space] <-> Acetaldehyde [cytosol]

3. N-Acetyl-D-glucosamine transport via PEP:Pyr PTS (ACGApts), EC 2.7.1.69
   N-acetyl-D-glucosamine [extracellular space] + Phosphoenolpyruvate [cytosol] -> N-acetyl-D-glucosamine 6-phosphate(2-) [cytosol] + Pyruvate [cytosol]
   Genes: unknown gene and HMPREF9985_RS09355 and HMPREF9985_RS09355 and HMPREF9985_RS06405

4. R acetoin diffusion (ACTNdiff)
   (R)-Acetoin [extracellular space] <-> (R)-Acetoin [cytosol]

5. acetate transporter (ACtr)
   Acetate [extracellular space] <-> Acetate [cytosol]

6. Adenosine Transport Cnt3 (ADNCNT3tc)
   Adenosine [extracellular space] + H+ [extracellular space] <-> Adenosine [cytosol] + H+ [cytosol]
   Genes: HMPREF9985_RS04110

7. Adenosylcobalamin transport via ABC system (ADOCBLabc)
   Adenosylcobalamin [extracellular space] + ATP [cytosol] + H2O [cytosol] -> Adenosylcobalamin [cytosol] + ADP [cytosol] + H+ [cytosol] + phosphate [cytosol]
   Genes: 979209.3.1559_55.peg

8. 2-oxoglutarate reversible transport via symport (AKGt2r)
   2-Oxoglutarate [extracellular space] + H+ [extracellular space] <-> 2-Oxoglutarate [cytosol] + H+ [cytosol]
   Genes: HMPREF9985_RS01555

9. L-alanyl-L-aspartate transport via ABC system (ALAASPabc)
   L-alanyl-L-aspartate [extracellular space] + ATP [cytosol] + H2O [cytosol] -> ADP [cytosol] + L-alanyl-L-aspartate [cytosol] + H+ [cytosol] + phosphate [cytosol]
   Genes: HMPREF9985_RS05960 or HMPREF9985_RS05950 or HMPREF9985_RS05955 or HMPREF9985_RS01340 or HMPREF9985_RS05965

10. L-alanyl-L-glutamine transport via ABC system (ALAGLNabc)
   L-alanyl-L-glutamine [extracellular space] + ATP [cytosol] + H2O [cytosol] -> ADP [cytosol] + L-alanyl-L-glutamine [cytosol] + H+ [cytosol] + phosphate [cytosol]
   Genes: HMPREF9985_RS05960 or HMPREF9985_RS05950 or HMPREF9985_RS05955 or HMPREF9985_RS01340 or HMPREF9985_RS05965

11. L-alanyl-L-glutamate transport via ABC system (ALAGLUabc)
   L-alanyl-L-glutamate [extracellular space] + ATP [cytosol] + H2O [cytosol] -> ADP [cytosol] + L-alanyl-L-glutamate [cytosol] + H+ [cytosol] + phosphate [cytosol]
   Genes: HMPREF9985_RS05960 or HMPREF9985_RS05950 or HMPREF9985_RS05955 or HMPREF9985_RS01340 or HMPREF9985_RS05965

12. L-alanylglycine transport via ABC system (ALAGLYabc)
   L-alanylglycine [extracellular space] + ATP [cytosol] + H2O [cytosol] -> ADP [cytosol] + L-alanylglycine [cytosol] + H+ [cytosol] + phosphate [cytosol]
   Genes: HMPREF9985_RS05960 or HMPREF9985_RS05950 or HMPREF9985_RS05955 or HMPREF9985_RS01340 or HMPREF9985_RS05965

13. L-alanyl-L-histidine transport via ABC system (ALAHISabc)
   L-alanyl-L-histidine [extracellular space] + ATP [cytosol] + H2O [cytosol] -> ADP [cytosol] + L-alanyl-L-histidine [cytosol] + H+ [cytosol] + phosphate [cytosol]
   Genes: HMPREF9985_RS05960 or HMPREF9985_RS05950 or HMPREF9985_RS05955 or HMPREF9985_RS01340 or HMPREF9985_RS05965

14. L-alanyl-L-leucine transport via ABC system (ALALEUabc)
   L-alanyl-L-leucine [extracellular space] + ATP [cytosol] + H2O [cytosol] -> ADP [cytosol] + L-alanyl-L-leucine [cytosol] + H+ [cytosol] + phosphate [cytosol]
   Genes: HMPREF9985_RS05960 or HMPREF9985_RS05950 or HMPREF9985_RS05955 or HMPREF9985_RS01340 or HMPREF9985_RS05965

15. Transport of Alanine via Pat4 (ALAPAT4te)
   L-alanine [extracellular space] <-> L-alanine [cytosol]
   Genes: 979209.3.482.peg or 979209.3.1781.peg or 979209.3.1899.peg

16. L-alanyl-L-threonine transport via ABC system (ALATHRabc)
   L-alanyl-L-threonine [extracellular space] + ATP [cytosol] + H2O [cytosol] -> ADP [cytosol] + L-alanyl-L-threonine [cytosol] + H+ [cytosol] + phosphate [cytosol]
   Genes: HMPREF9985_RS05960 or HMPREF9985_RS05950 or HMPREF9985_RS05955 or HMPREF9985_RS01340 or HMPREF9985_RS05965

17. L-alanine transport in via proton symport (ALAt2)
   L-alanine [extracellular space] + H+ [extracellular space] -> L-alanine [cytosol] + H+ [cytosol]
   Genes: HMPREF9985_RS07645

18. Allatoin transport in via proton symport (ALLTNt2r)
   Allantoin [extracellular space] + H+ [extracellular space] <-> Allantoin [cytosol] + H+ [cytosol]
   Genes: HMPREF9985_RS01990 or WP_002499085.1

19. arbutin transport via PEP:Pyr PTS (ARBTpts)
   Arbutin [extracellular space] + Phosphoenolpyruvate [cytosol] -> Arbutin 6-phosphate [cytosol] + Pyruvate [cytosol]
   Genes: HMPREF9985_RS06405 and unknown genes

20. L-arabinose transport via ABC system (ARBabc), EC 3.6.3.17
   L-arabinose [extracellular space] + ATP [cytosol] + H2O [cytosol] -> ADP [cytosol] + L-arabinose [cytosol] + H+ [cytosol] + phosphate [cytosol]
   Genes: HMPREF9985_RS07970

21. arsenobetaine transport in via ABC system (ARSENBabc)
   Arsenobetaine [extracellular space] + ATP [cytosol] + H2O [cytosol] -> ADP [cytosol] + Arsenobetaine [cytosol] + H+ [cytosol] + phosphate [cytosol]
   Genes: unknown gene and HMPREF9985_RS05105 and unknown gene

22. arsenobetaine transport in via proton symport (ARSENBt2)
   Arsenobetaine [extracellular space] + H+ [extracellular space] <-> Arsenobetaine [cytosol] + H+ [cytosol]
   Genes: HMPREF9985_RS07610 or HMPREF9985_RS01585

23. arsenite transport via diffusion (ASO3t)
   arsenite [extracellular space] <-> arsenite [cytosol]
   Genes: WP_032605171.1 or (HMPREF9985_RS04350 or HMPREF9985_RS01120 or HMPREF9985_RS04345)

24. Arsenate transport via permease (ASO4t)
   arsenate [extracellular space] <-> arsenate [cytosol]
   Genes: WP_032605171.1 or (HMPREF9985_RS04350 or HMPREF9985_RS04345 or HMPREF9985_RS01120)

25. L-aspartate reversible transport via proton symport (ASPt2r)
   L-aspartate [extracellular space] + H+ [extracellular space] <-> L-aspartate [cytosol] + H+ [cytosol]
   Genes: HMPREF9985_RS03075

26. Benzamide transport via proton symport (BZAMt2r)
   Benzamide [extracellular space] + H+ [extracellular space] <-> Benzamide [cytosol] + H+ [cytosol]

27. beta-glucuronidase reaction product export Benzoate (BZte)
   benzoate [cytosol] -> benzoate [extracellular space]

28. Calcium transport via proton antiport, irreversible (CAt4i)
   calcium(2+) [extracellular space] + H+ [cytosol] -> calcium(2+) [cytosol] + H+ [extracellular space]

29. cadmium transport out via ABC system (CD2abc1), EC 3.6.3.3, 3.6.3.46
   ATP [cytosol] + Cadmium [cytosol] + H2O [cytosol] -> ADP [cytosol] + Cadmium [extracellular space] + H+ [cytosol] + phosphate [cytosol]
   Genes: HMPREF9985_RS01080 or HMPREF9985_RS00205

30. cadmium transport out via antiport, reversible (CD2t6r)
   Cadmium [cytosol] + H+ [extracellular space] + potassium [extracellular space] <-> Cadmium [extracellular space] + H+ [cytosol] + potassium [cytosol]
   Genes: HMPREF9985_RS00220

31. potassium transport via uniport reversible (facilitated diffusion) (Kt1r)
   potassium [extracellular space] <-> potassium [cytosol]

32. potassium proton antiporter irreversible (Kt3)
   H+ [extracellular space] + potassium [cytosol] -> H+ [cytosol] + potassium [extracellular space]
   Genes: HMPREF9985_RS06425

33. Zinc transport out via antiport (ZN2t4)
   H+ [extracellular space] + potassium [extracellular space] + Zinc [cytosol] <-> H+ [cytosol] + potassium [cytosol] + Zinc [extracellular space]
   Genes: HMPREF9985_RS00220

34. ammonium transport out via K+ antiport (NH4t4)
   potassium [cytosol] + Ammonium [extracellular space] -> potassium [extracellular space] + Ammonium [cytosol]
   Genes: HMPREF9985_RS10565

35. zinc transport via ABC system (ZNabc), EC 3.6.3.5
   ATP [cytosol] + H2O [cytosol] + Zinc [extracellular space] -> ADP [cytosol] + H+ [cytosol] + phosphate [cytosol] + Zinc [cytosol]
   Genes: (HMPREF9985_RS01295 or HMPREF9985_RS02615) and HMPREF9985_RS08585 and unknown gene

36. L-cysteinylglycine transport via ABC system (CGLYabc)
   ATP [cytosol] + L-cysteinylglycine [extracellular space] + H2O [cytosol] -> ADP [cytosol] + L-cysteinylglycine [cytosol] + H+ [cytosol] + phosphate [cytosol]
   Genes: HMPREF9985_RS05960 or HMPREF9985_RS05950 or HMPREF9985_RS05955 or HMPREF9985_RS01340 or HMPREF9985_RS05965

37. choline transport via ABC system (CHLabc)
   ATP [cytosol] + Choline [extracellular space] + H2O [cytosol] -> ADP [cytosol] + Choline [cytosol] + H+ [cytosol] + phosphate [cytosol]
   Genes: ((HMPREF9985_RS02840 or HMPREF9985_RS01420) and (HMPREF9985_RS01415 or HMPREF9985_RS02835) and (HMPREF9985_RS01425 or HMPREF9985_RS02845) and (HMPREF9985_RS02830 or HMPREF9985_RS01410)) or HMPREF9985_RS05110

38. choline transport via proton symport, reversible (CHLt2r)
   Choline [extracellular space] + H+ [extracellular space] <-> Choline [cytosol] + H+ [cytosol]
   Genes: HMPREF9985_RS02150

39. Choline ABC transport (CHOLabc)
   ATP [cytosol] + Choline sulfate [extracellular space] + H2O [cytosol] -> ADP [cytosol] + Choline sulfate [cytosol] + H+ [cytosol] + phosphate [cytosol]
   Genes: (HMPREF9985_RS02845 or HMPREF9985_RS01425) and (HMPREF9985_RS01410 or HMPREF9985_RS02830) and (HMPREF9985_RS01415 or HMPREF9985_RS02835) and (HMPREF9985_RS02840 or HMPREF9985_RS01420)

40. CO2 Transporter via Diffusion (CO2t)
   CO2 [extracellular space] <-> CO2 [cytosol]

41. cobalt transport in/out via permease (no H+) (COBALTt5)
   Co2+ [cytosol] <-> Co2+ [extracellular space]
   Genes: HMPREF9985_RS03245 or HMPREF9985_RS03105

42. L-carnitine transport via ABC system (CRNabc)
   ATP [cytosol] + L-Carnitine [extracellular space] + H2O [cytosol] -> ADP [cytosol] + L-Carnitine [cytosol] + H+ [cytosol] + phosphate [cytosol]
   Genes: (HMPREF9985_RS01420 or HMPREF9985_RS02840) and (HMPREF9985_RS02835 or HMPREF9985_RS01415) and (HMPREF9985_RS02830 or HMPREF9985_RS01410) and (HMPREF9985_RS01425 or HMPREF9985_RS02845)

43. cytosine transport in via proton symport (CSNt2)
   cytosine [extracellular space] + H+ [extracellular space] -> cytosine [cytosol] + H+ [cytosol]
   Genes: HMPREF9985_RS01990

44. Crotono-betaine ABC transport (CTBTabc)
   ATP [cytosol] + crotonobetaine [extracellular space] + H2O [cytosol] -> ADP [cytosol] + crotonobetaine [cytosol] + H+ [cytosol] + phosphate [cytosol]
   Genes: unknown gene and HMPREF9985_RS05105 and unknown gene

45. L-cysteine reversible transport via proton symport (CYSt2r)
   L-cysteine [extracellular space] + H+ [extracellular space] <-> L-cysteine [cytosol] + H+ [cytosol]

46. Cytidine Transport in via Proton Symport, Reversible (CYTDt2r)
   Cytidine [extracellular space] + H+ [extracellular space] <-> Cytidine [cytosol] + H+ [cytosol]
   Genes: HMPREF9985_RS04110

47. diacetyl transport out via proton antiport (DACTt3)
   Diacetyl [cytosol] + H+ [extracellular space] -> Diacetyl [extracellular space] + H+ [cytosol]

48. deoxyadenosine transport in via proton symport reversible (DADNt2r)
   2-deoxyadenosine [extracellular space] + H+ [extracellular space] <-> 2-deoxyadenosine [cytosol] + H+ [cytosol]
   Genes: HMPREF9985_RS04110 and unknown gene

49. D-Alanine Transport via Proton Symport (DALAt2r)
   D-alanine [extracellular space] + H+ [extracellular space] <-> D-alanine [cytosol] + H+ [cytosol]
   Genes: (HMPREF9985_RS02325 or HMPREF9985_RS09205 or HMPREF9985_RS02895 or EQW00_RS02040 or WP_001830761.1) or HMPREF9985_RS07645 or (unknown gene and (HMPREF9985_RS02325 or HMPREF9985_RS09205 or HMPREF9985_RS02895 or WP_001830761.1 or EQW00_RS02040))

50. deoxycytidine transport in via proton symport reversible (DCYTt2r)
   Deoxycytidine [extracellular space] + H+ [extracellular space] <-> Deoxycytidine [cytosol] + H+ [cytosol]
   Genes: HMPREF9985_RS04110

51. Dextrin uptake via ABC transporter (DEXTRINabc)
   ATP [cytosol] + Dextrin [extracellular space] + H2O [cytosol] -> ADP [cytosol] + Dextrin [cytosol] + H+ [cytosol] + phosphate [cytosol]

52. Gemcitabine (2,2-difluorodeoxycytidine) Purine nucleoside ABC transporter (DFDCYTDabc)
   ATP [cytosol] + Gemcitabine [extracellular space] + H2O [cytosol] -> ADP [cytosol] + Gemcitabine [cytosol] + H+ [cytosol] + phosphate [cytosol]

53. 2,2-Difluorodeoxyuridine export (DFDURIte)
   2,2-Difluorodeoxyuridine [cytosol] -> 2,2-Difluorodeoxyuridine [extracellular space]

54. deoxyguanosine transport in via proton symport (DGSNt2)
   Deoxyguanosine [extracellular space] + H+ [extracellular space] -> Deoxyguanosine [cytosol] + H+ [cytosol]
   Genes: HMPREF9985_RS04110

55. deoxyinosine transport in via proton symport (DINSt2)
   Deoxyinosine [extracellular space] + H+ [extracellular space] -> Deoxyinosine [cytosol] + H+ [cytosol]
   Genes: HMPREF9985_RS04110

56. Deoxyribose transport via ABC system (DRIBabc)
   ATP [cytosol] + 2-deoxy-D-ribose [extracellular space] + H2O [cytosol] -> ADP [cytosol] + 2-deoxy-D-ribose [cytosol] + H+ [cytosol] + phosphate [cytosol]
   Genes: unknown genes and HMPREF9985_RS02530

57. d_Serine transport via proton symport (DSERt2r)
   H+ [extracellular space] + D-serine [extracellular space] <-> H+ [cytosol] + D-serine [cytosol]
   Genes: EQW00_RS02040 or WP_001830761.1 or HMPREF9985_RS02895 or HMPREF9985_RS02325 or HMPREF9985_RS09205

58. deoxyuridine transport in via proton symport (DURIt2)
   Deoxyuridine [extracellular space] + H+ [extracellular space] -> Deoxyuridine [cytosol] + H+ [cytosol]
   Genes: HMPREF9985_RS04110

59. D-Lactate Transport via Proton Symport (D_LACt2)
   H+ [extracellular space] + D-lactate [extracellular space] <-> H+ [cytosol] + D-lactate [cytosol]

60. ethanol reversible transport via proton symport (ETOHt2r)
   Ethanol [extracellular space] + H+ [extracellular space] <-> Ethanol [cytosol] + H+ [cytosol]

61. Fucose 1-phosphate transport via phosphate antiport (F1PPt)
   L-Fucose 1-phosphate [extracellular space] + 2 phosphate [cytosol] <-> L-Fucose 1-phosphate [cytosol] + 2 phosphate [extracellular space]
   Genes: HMPREF9985_RS01205

62. iron (II) transport via ABC system (FE2abc)
   ATP [cytosol] + Fe2+ [extracellular space] + H2O [cytosol] -> ADP [cytosol] + Fe2+ [cytosol] + H+ [cytosol] + phosphate [cytosol]
   Genes: HMPREF9985_RS01285 or (WP_002456696.1 or HMPREF9985_RS02400)

63. iron (III) transport via ABC system (FE3abc), EC 3.6.3.30
   ATP [cytosol] + Fe3+ [extracellular space] + H2O [cytosol] -> ADP [cytosol] + Fe3+ [cytosol] + H+ [cytosol] + phosphate [cytosol]

64. Ferrichrome transport via ABC module (FECRMabc)
   ATP [cytosol] + Ferrichrome [extracellular space] + H2O [cytosol] -> ADP [cytosol] + Ferrichrome [cytosol] + H+ [cytosol] + phosphate [cytosol]
   Genes: ((HMPREF9985_RS05175 or HMPREF9985_RS05170) and HMPREF9985_RS05185 and HMPREF9985_RS05180) or (HMPREF9985_RS04010 and HMPREF9985_RS04005) or HMPREF9985_RS04000

65. iron (III) dicitrate transport via ABC system (FEDCabc)
   ATP [cytosol] + 2 Citrate [extracellular space] + Fe3+ [extracellular space] + H2O [cytosol] -> ADP [cytosol] + 2 Citrate [cytosol] + Fe3+ [cytosol] + H+ [cytosol] + phosphate [cytosol]
   Genes: HMPREF9985_RS04575

66. formate transport in via proton symport (FORt2r)
   Formate [extracellular space] + H+ [extracellular space] <-> Formate [cytosol] + H+ [cytosol]
   Genes: HMPREF9985_RS02980

67. D-fructose transport via PEP:Pyr PTS (FRUpts)
   D-Fructose [extracellular space] + Phosphoenolpyruvate [cytosol] -> D-Fructose 1-phosphate [cytosol] + Pyruvate [cytosol]
   Genes: HMPREF9985_RS06405 and HMPREF9985_RS04980 and unknown gene and HMPREF9985_RS04980 and HMPREF9985_RS04980

68. Glucose-6-phosphate transport via phosphate antiport (G6Pt6_2)
   D-Glucose 6-phosphate [extracellular space] + 2 phosphate [cytosol] -> D-Glucose 6-phosphate [cytosol] + 2 phosphate [extracellular space]
   Genes: HMPREF9985_RS01205

69. Galactitol transport via PEP:Pyr PTS (GALTpts)
   galactitol [extracellular space] + Phosphoenolpyruvate [cytosol] -> Galactitol 1-phosphate [cytosol] + Pyruvate [cytosol]
   Genes: HMPREF9985_RS06405 and unknown genes

70. D-glucosamine transport via PEP:Pyr PTS (GAMpts)
   D-Glucosamine [extracellular space] + Phosphoenolpyruvate [cytosol] -> D-Glucosamine 6-phosphate [cytosol] + Pyruvate [cytosol]
   Genes: unknown gene and HMPREF9985_RS06405

71. gbbtn[c] ABC transport (GBBTNabc)
   ATP [cytosol] + gamma-butyrobetaine [extracellular space] + H2O [cytosol] -> ADP [cytosol] + gamma-butyrobetaine [cytosol] + H+ [cytosol] + phosphate [cytosol]
   Genes: unknown genes and HMPREF9985_RS05105

72. Glycoaldehydye reversible transport (GCALDt)
   glycolaldehyde [extracellular space] <-> glycolaldehyde [cytosol]

73. D-gluconate transport via proton symport, reversible (GLCNt2r)
   D-gluconate [extracellular space] + H+ [extracellular space] <-> D-gluconate [cytosol] + H+ [cytosol]
   Genes: HMPREF9985_RS02720

74. D-glucose transport via ABC system (GLCabc), EC 3.6.3.17
   ATP [cytosol] + D-glucose [extracellular space] + H2O [cytosol] -> ADP [cytosol] + D-glucose [cytosol] + H+ [cytosol] + phosphate [cytosol]
   Genes: HMPREF9985_RS07970

75. D-glucose transport via PEP:Pyr PTS (GLCpts)
   D-glucose [extracellular space] + Phosphoenolpyruvate [cytosol] -> D-Glucose 6-phosphate [cytosol] + Pyruvate [cytosol]
   Genes: ((HMPREF9985_RS08000 or HMPREF9985_RS02460) and HMPREF9985_RS02460 and HMPREF9985_RS02460) or (HMPREF9985_RS02460 and HMPREF9985_RS06405 and HMPREF9985_RS02460 and unknown gene and (HMPREF9985_RS08000 or HMPREF9985_RS02460))

76. L-glutamate transport via ABC system (GLUabc), EC 3.6.3.21
   ATP [cytosol] + L-glutamate [extracellular space] + H2O [cytosol] -> ADP [cytosol] + L-glutamate [cytosol] + H+ [cytosol] + phosphate [cytosol]
   Genes: HMPREF9985_RS09840

77. L-glutamate transport via proton symport, reversible (GLUt2r)
   L-glutamate [extracellular space] + H+ [extracellular space] <-> L-glutamate [cytosol] + H+ [cytosol]
   Genes: HMPREF9985_RS03075

78. Glycyl-L-asparagine transport via ABC system (GLYASNabc)
   ATP [cytosol] + Glycyl-L-asparagine [extracellular space] + H2O [cytosol] -> ADP [cytosol] + Glycyl-L-asparagine [cytosol] + H+ [cytosol] + phosphate [cytosol]
   Genes: HMPREF9985_RS05960 or HMPREF9985_RS05950 or HMPREF9985_RS05955 or HMPREF9985_RS01340 or HMPREF9985_RS05965

79. Glycyl-L-aspartate transport via ABC system (GLYASPabc)
   ATP [cytosol] + Glycyl-L-aspartate [extracellular space] + H2O [cytosol] -> ADP [cytosol] + Glycyl-L-aspartate [cytosol] + H+ [cytosol] + phosphate [cytosol]
   Genes: HMPREF9985_RS05960 or HMPREF9985_RS05950 or HMPREF9985_RS05955 or HMPREF9985_RS01340 or HMPREF9985_RS05965

80. Glycine betaine transport via ABC system (GLYBabc)
   ATP [cytosol] + glycine betaine [extracellular space] + H2O [cytosol] -> ADP [cytosol] + glycine betaine [cytosol] + H+ [cytosol] + phosphate [cytosol]
   Genes: (unknown gene and HMPREF9985_RS05105 and unknown gene) or HMPREF9985_RS05105

81. Glycine betaine transport via proton symport, reversible (GLYBt2r)
   glycine betaine [extracellular space] + H+ [extracellular space] <-> glycine betaine [cytosol] + H+ [cytosol]
   Genes: HMPREF9985_RS01585 or HMPREF9985_RS07610

82. glycerol-3-phosphate transport in via proton symport irreversible (GLYC3Pti)
   Glycerol 3-phosphate [extracellular space] + H+ [extracellular space] -> Glycerol 3-phosphate [cytosol] + H+ [cytosol]
   Genes: WP_002499074.1 or HMPREF9985_RS02705

83. Gly-Cys ABC transporter (GLYCYSabc)
   ATP [cytosol] + Gly-Cys [extracellular space] + H2O [cytosol] -> ADP [cytosol] + Gly-Cys [cytosol] + H+ [cytosol] + phosphate [cytosol]
   Genes: HMPREF9985_RS05960 or HMPREF9985_RS05950 or HMPREF9985_RS05955 or HMPREF9985_RS01340 or HMPREF9985_RS05965

84. Glycerol Transport via Channel (GLYCt)
   Glycerol [cytosol] <-> Glycerol [extracellular space]
   Genes: HMPREF9985_RS07355

85. Glycyl-L-glutamine transport via ABC system (GLYGLNabc)
   ATP [cytosol] + Glycyl-L-glutamine [extracellular space] + H2O [cytosol] -> ADP [cytosol] + Glycyl-L-glutamine [cytosol] + H+ [cytosol] + phosphate [cytosol]
   Genes: HMPREF9985_RS05960 or HMPREF9985_RS05950 or HMPREF9985_RS05955 or HMPREF9985_RS01340 or HMPREF9985_RS05965